Organism: Chlamydomonas reinhardtii
Source: MapMan bin assignment (PLAZA 5.0)

Genes assigned to this bin (2):
- CHLRE_05g232150v5 (uncharacterized protein)
- CHLRE_09g388800v5 (uncharacterized protein)

MapMan bin: Nutrient uptake > nitrogen assimilation > glutamate deamination > glutamate dehydrogenase
Identifier: 25.1.5.1
Parent bin: Nutrient uptake > nitrogen assimilation > glutamate deamination
